IMP biosynthesis via de novo pathway in Rhynchosporium graminicola

Class: Purine metabolism. Proteins placed by automatic annotation (unreviewed entries).

Sub-pathway: 5-amino-1-(5-phospho-D-ribosyl)imidazole from N(2)-formyl-N(1)-(5-phospho-D-ribosyl)glycinamide
Step 1 of 2: phosphoribosylformylglycinamidine synthase (EC 6.3.5.3). Genes: RCO7_11056 (A0A1E1KVN0)
  N(2)-formyl-N(1)-(5-phospho-beta-D-ribosyl)glycinamide + L-glutamine + ATP + H2O = 2-formamido-N(1)-(5-O-phospho-beta-D-ribosyl)acetamidine + L-glutamate + ADP + phosphate + H(+) [RHEA:17129]
Step 2 of 2: phosphoribosylformylglycinamidine cyclo-ligase (EC 6.3.3.1). Genes: RCO7_01690 (A0A1E1KPL2)
  2-formamido-N(1)-(5-O-phospho-beta-D-ribosyl)acetamidine + ATP = 5-amino-1-(5-phospho-beta-D-ribosyl)imidazole + ADP + phosphate + H(+) [RHEA:23032]
Step 2 of 2: phosphoribosylformylglycinamidine cyclo-ligase (EC 6.3.3.1); phosphoribosylamine--glycine ligase (EC 6.3.4.13). Genes: RCO7_05298 (A0A1E1LRY9)
  2-formamido-N(1)-(5-O-phospho-beta-D-ribosyl)acetamidine + ATP = 5-amino-1-(5-phospho-beta-D-ribosyl)imidazole + ADP + phosphate + H(+) [RHEA:23032]
  5-phospho-beta-D-ribosylamine + glycine + ATP = N(1)-(5-phospho-beta-D-ribosyl)glycinamide + ADP + phosphate + H(+) [RHEA:17453]

Sub-pathway: 5-amino-1-(5-phospho-D-ribosyl)imidazole-4-carboxylate from 5-amino-1-(5-phospho-D-ribosyl)imidazole (carboxylase route)
Step 1 of 1: phosphoribosylaminoimidazole carboxylase (EC 4.1.1.21). Genes: RCO7_00201 (A0A1E1KHR8)
  5-amino-1-(5-phospho-D-ribosyl)imidazole-4-carboxylate + H(+) = 5-amino-1-(5-phospho-beta-D-ribosyl)imidazole + CO2 [RHEA:10792]

Sub-pathway: 5-amino-1-(5-phospho-D-ribosyl)imidazole-4-carboxamide from 5-amino-1-(5-phospho-D-ribosyl)imidazole-4-carboxylate
Step 2 of 2: adenylosuccinate lyase (EC 4.3.2.2). Genes: RCO7_00019 (A0A1E1KIK6)
  N(6)-(1,2-dicarboxyethyl)-AMP = fumarate + AMP [RHEA:16853]
  (2S)-2-[5-amino-1-(5-phospho-beta-D-ribosyl)imidazole-4-carboxamido]succinate = 5-amino-1-(5-phospho-beta-D-ribosyl)imidazole-4-carboxamide + fumarate [RHEA:23920]

Sub-pathway: IMP from 5-formamido-1-(5-phospho-D-ribosyl)imidazole-4-carboxamide
Step 1 of 1: IMP cyclohydrolase (EC 3.5.4.10); phosphoribosylaminoimidazolecarboxamide formyltransferase (EC 2.1.2.3). Genes: RCO7_06164 (A0A1E1L1G4)
  IMP + H2O = 5-formamido-1-(5-phospho-D-ribosyl)imidazole-4-carboxamide [RHEA:18445]
  (6R)-10-formyltetrahydrofolate + 5-amino-1-(5-phospho-beta-D-ribosyl)imidazole-4-carboxamide = 5-formamido-1-(5-phospho-D-ribosyl)imidazole-4-carboxamide + (6S)-5,6,7,8-tetrahydrofolate [RHEA:22192]

Not placed at a step:
Other members. Genes: RCO7_00077 (A0A1E1KID0), RCO7_06442 (A0A1E1KL96)
